Organism: Acinetobacter pragensis. Proteins placed by automatic annotation (unreviewed entries).

Sub-pathway: (S)-dihydroorotate from bicarbonate
Step 1 of 3: carbamoyl-phosphate synthase (glutamine-hydrolyzing) (EC 6.3.5.5); glutaminase (EC 3.5.1.2). Genes: carA (AZH43_11410, A0A151Y2L2)
  hydrogencarbonate + L-glutamine + 2 ATP + H2O = carbamoyl phosphate + L-glutamate + 2 ADP + phosphate + 2 H(+) [RHEA:18633]
  L-glutamine + H2O = L-glutamate + NH4(+) [RHEA:15889]
Step 1 of 3: carbamoyl-phosphate synthase (glutamine-hydrolyzing) (EC 6.3.5.5); carbamoyl-phosphate synthase (ammonia) (EC 6.3.4.16). Genes: carB (AZH43_11405, A0A151Y2N9)
  hydrogencarbonate + L-glutamine + 2 ATP + H2O = carbamoyl phosphate + L-glutamate + 2 ADP + phosphate + 2 H(+) [RHEA:18633]
  hydrogencarbonate + NH4(+) + 2 ATP = carbamoyl phosphate + 2 ADP + phosphate + 2 H(+) [RHEA:18029]
Step 2 of 3: aspartate carbamoyltransferase (EC 2.1.3.2). Genes: pyrB (AZH43_15395, A0A151XZS9)
  carbamoyl phosphate + L-aspartate = N-carbamoyl-L-aspartate + phosphate + H(+) [RHEA:20013]
Step 3 of 3: dihydroorotase (EC 3.5.2.3). Genes: pyrC (AZH43_08815, A0A151Y3I7)
  (S)-dihydroorotate + H2O = N-carbamoyl-L-aspartate + H(+) [RHEA:24296]

Sub-pathway: orotate from (S)-dihydroorotate (quinone route)
Step 1 of 1: dihydroorotate dehydrogenase (quinone) (EC 1.3.5.2). Genes: pyrD (AZH43_16225, A0A151XYY7)
  (S)-dihydroorotate + a quinone = orotate + a quinol [RHEA:30187]

Sub-pathway: UMP from orotate
Step 1 of 2: orotate phosphoribosyltransferase (EC 2.4.2.10). Genes: pyrE (AZH43_10945, A0A151Y2S0)
  orotidine 5'-phosphate + diphosphate = orotate + 5-phospho-alpha-D-ribose 1-diphosphate [RHEA:10380]
Step 2 of 2: orotidine-5'-phosphate decarboxylase (EC 4.1.1.23). Genes: pyrF (AZH43_09960, A0A151Y382)
  orotidine 5'-phosphate + H(+) = UMP + CO2 [RHEA:11596]

Pathway: UMP biosynthesis via de novo pathway (pyrimidine metabolism) in Acinetobacter pragensis.
